Organism: Oryza brachyantha
Source: MapMan bin assignment (PLAZA 5.0)

Component VPS11 (1):
LOC102710113

Component VPS16/VCL1 (1):
OB01G34960

Component VPS18 (1):
- LOC102712747 (vacuolar sorting protein 18)

Component VPS33 (1):
LOC102702928

Component VPS39 (1):
LOC102714903

Component VPS41/VAM2 (1):
- LOC102715993 (vacuolar protein sorting-associated protein 41 homolog)

Component VPS3 (1):
- LOC102709462 (vacuolar sorting protein 3)

Component VPS8 (1):
OB02G11870

MapMan bin: Vesicle trafficking > post-Golgi trafficking > vesicle tethering > HOPS/CORVET tethering complexes
Identifier: 22.3.4.9
Parent bin: Vesicle trafficking > post-Golgi trafficking > vesicle tethering
Child terms with annotated genes: Vesicle trafficking > post-Golgi trafficking > vesicle tethering > HOPS/CORVET tethering complexes > component VPS11 (1); Vesicle trafficking > post-Golgi trafficking > vesicle tethering > HOPS/CORVET tethering complexes > component VPS16/VCL1 (1); Vesicle trafficking > post-Golgi trafficking > vesicle tethering > HOPS/CORVET tethering complexes > component VPS18 (1); Vesicle trafficking > post-Golgi trafficking > vesicle tethering > HOPS/CORVET tethering complexes > component VPS33 (1); Vesicle trafficking > post-Golgi trafficking > vesicle tethering > HOPS/CORVET tethering complexes > HOPS-specific component VPS39 (1); Vesicle trafficking > post-Golgi trafficking > vesicle tethering > HOPS/CORVET tethering complexes > HOPS-specific component VPS41/VAM2 (1); Vesicle trafficking > post-Golgi trafficking > vesicle tethering > HOPS/CORVET tethering complexes > CORVET-specific component VPS3 (1); Vesicle trafficking > post-Golgi trafficking > vesicle tethering > HOPS/CORVET tethering complexes > CORVET-specific component VPS8 (1)
